MapMan bin: Secondary metabolism > phenolics > flavonoid biosynthesis > dihydroflavonols
Species: Manihot esculenta
Database: MapMan bin assignment (MapMan store resource 540)
Identifier: 9.2.2.5
Parent bin: Secondary metabolism > phenolics > flavonoid biosynthesis
Child terms with annotated genes: Secondary metabolism > phenolics > flavonoid biosynthesis > dihydroflavonols > flavonoid 3'-hydroxylase (1); Secondary metabolism > phenolics > flavonoid biosynthesis > dihydroflavonols > flavonoid 3',5'-hydroxylase (1); Secondary metabolism > phenolics > flavonoid biosynthesis > dihydroflavonols > flavanone 3-hydroxylase (1)

Secondary metabolism > phenolics > flavonoid biosynthesis > dihydroflavonols > flavonoid 3'-hydroxylase (1):
LOC110617654

Secondary metabolism > phenolics > flavonoid biosynthesis > dihydroflavonols > flavonoid 3',5'-hydroxylase (1):
- LOC110629198 (flavonoid 3',5'-hydroxylase 2)

Secondary metabolism > phenolics > flavonoid biosynthesis > dihydroflavonols > flavanone 3-hydroxylase (1):
LOC110609679
